Organism: Vanilla planifolia
Source: MapMan bin assignment (PLAZA 5.0)

Endoribonuclease (6):
HPP92_008529, HPP92_024245, HPP92_009479, HPP92_006217, HPP92_005115, HPP92_024206

Regulatory factor (11):
HPP92_003952, HPP92_005244, HPP92_005556, HPP92_006098, HPP92_008790, HPP92_008893, HPP92_008899, HPP92_009581, HPP92_012045, HPP92_024880, HPP92_025096

Regulatory factor (3):
HPP92_017378, HPP92_013277, HPP92_004172

Regulatory factor (10):
HPP92_006294, HPP92_028294, HPP92_024152, HPP92_005912, HPP92_024194, HPP92_010954, HPP92_016294, HPP92_005831, HPP92_002216, HPP92_006315

Ribonuclease (1):
HPP92_007020

MapMan bin: RNA processing > mRNA sequestration
Identifier: 16.8
Parent bin: RNA processing
Child terms with annotated genes: RNA processing > mRNA sequestration > mRNA endoribonuclease (G3BP) (6); RNA processing > mRNA sequestration > mRNA-binding regulatory factor (TZF) (11); RNA processing > mRNA sequestration > mRNA-binding regulatory factor (UBP1) (3); RNA processing > mRNA sequestration > mRNA-binding regulatory factor (RBP45/47) (10); RNA processing > mRNA sequestration > ribonuclease (TSN) (1)
